Riboflavin/FAD biosynthesis in Actinotalea JY-7876

Genome GCF_014042015.1 (Actinomycetota); 2 of 12 orthologous groups present.

- RibF1, FAD synthase (COG0196; EC 2.7.7.2): H2O74_RS06140 (WP_182113589.1, 335 aa)
- RibL, FAD synthase (COG0615; EC 2.7.7.2): H2O74_RS04105 (WP_255491769.1, 160 aa)
Not found in this genome: ribA (COG0807), gch3 (COG2429), ArfB (COG1402), RibD1 (COG0117), RibD2 (COG1985), RibB (COG0108), RibE (COG0054), RibC (COG0307), RibCA (COG1731), RifK (COG1339)
